A KEGG organism pathway
Organism: Corynebacterium provencense (Prokaryotes > Bacteria > Actinomycetota > Corynebacterium)
Projected from a reference pathway through KEGG orthologs, so not all of it need apply to this organism.

Reactions:
- 5-Aminopentanoate <=> 5-Oxopentanoate. 5-Aminopentanoate + 2-Oxoglutarate <=> 5-Oxopentanoate + L-Glutamate (R02274, EC 2.6.1.48). Catalysed by 4-aminobutyrate aminotransferase / (S)-3-amino-2-methylpropionate transaminase / 5-aminovalerate transaminase: gabT (Csp1_26230).
- 5-Oxopentanoate <=> Glutarate. 5-Oxopentanoate + NAD+ + H2O <=> Glutarate + NADH + H+ (R02401, EC 1.2.1.20). Catalysed by succinate-semialdehyde dehydrogenase / glutarate-semialdehyde dehydrogenase: gabD1_1 (Csp1_00810), gabD1_2 (Csp1_01910), gabD1_3 (Csp1_02730), gabD2 (Csp1_09450), sad_1 (Csp1_18220), gabD1_4 (Csp1_18670), gabD1_5 (Csp1_18950), sad_2 (Csp1_26220), gabD1_6 (Csp1_26300).
- Crotonoyl-CoA => (S)-3-Hydroxybutanoyl-CoA. (S)-3-Hydroxybutanoyl-CoA <=> Crotonoyl-CoA + H2O (R03026, EC 4.2.1.17). Catalysed by enoyl-CoA hydratase: echA8 (Csp1_21340); 3-hydroxyacyl-CoA dehydrogenase / enoyl-CoA hydratase / 3-hydroxybutyryl-CoA epimerase: fadJ (Csp1_24550).
- (S)-3-Hydroxybutanoyl-CoA <=> Acetoacetyl-CoA. (S)-3-Hydroxybutanoyl-CoA + NAD+ <=> Acetoacetyl-CoA + NADH + H+ (R01975, EC 1.1.1.35). Catalysed by 3-hydroxyacyl-CoA dehydrogenase: hbd (Csp1_17760); 3-hydroxyacyl-CoA dehydrogenase / enoyl-CoA hydratase / 3-hydroxybutyryl-CoA epimerase: fadJ.
- Acetoacetyl-CoA => Acetyl-CoA. 2 Acetyl-CoA <=> CoA + Acetoacetyl-CoA (R00238, EC 2.3.1.9). Catalysed by acetyl-CoA C-acetyltransferase: Csp1_08480, fadI (Csp1_15460), fadA (Csp1_24540).
- Enzyme N6-(dihydrolipoyl)lysine => Enzyme N6-(lipoyl)lysine. Enzyme N6-(dihydrolipoyl)lysine + NAD+ <=> Enzyme N6-(lipoyl)lysine + NADH + H+ (R07618, EC 1.8.1.4). Catalysed by dihydrolipoyl dehydrogenase: lpd (Csp1_04950), Csp1_18970.
- 4-Trimethylammoniobutanal => 4-Trimethylammoniobutanoate. 4-Trimethylammoniobutanal + NAD+ + H2O <=> 4-Trimethylammoniobutanoate + NADH + H+ (R03283, EC 1.2.1.3). Catalysed by aldehyde dehydrogenase (NAD+): alkH (Csp1_01480).

The pathway described above: Lysine degradation - Corynebacterium provencense
KEGG pathway cpre00310
Class: Metabolism > Amino acid metabolism
